1,4-dihydroxy-2-naphthoate biosynthesis in Gordonia asplenii

Class: Quinol/quinone metabolism. Proteins placed by automatic annotation (unreviewed entries).

Sub-pathway: 1,4-dihydroxy-2-naphthoate from chorismate
Step 2 of 7: 2-succinyl-5-enolpyruvyl-6-hydroxy-3-cyclohexene-1-carboxylic-acid synthase (EC 2.2.1.9). Genes: menD (HH308_22280, A0A848KZC8)
  isochorismate + 2-oxoglutarate + H(+) = 5-enolpyruvoyl-6-hydroxy-2-succinyl-cyclohex-3-ene-1-carboxylate + CO2 [RHEA:25593]
Step 4 of 7: o-succinylbenzoate synthase (EC 4.2.1.113). Genes: menC (HH308_13280, A0A848KTB7)
  (1R,6R)-6-hydroxy-2-succinyl-cyclohexa-2,4-diene-1-carboxylate = 2-succinylbenzoate + H2O [RHEA:10196]
Step 6 of 7: 1,4-dihydroxy-2-naphthoyl-CoA synthase (EC 4.1.3.36). Genes: menB (HH308_22250, A0A848KZ09), menB (HH308_13785, A0A848KZM4), menB (HH308_09870, A0A848L1J1)
  2-succinylbenzoyl-CoA + H(+) = 1,4-dihydroxy-2-naphthoyl-CoA + H2O [RHEA:26562]
